One subsystem of EMBL GEMs Lysobacter spongiicola DSM 21749, a genome-scale metabolic model of Lysobacter spongiicola DSM 21749: 19 reactions and 15 genes.
The model file names no subsystems; reactions are grouped by the subsystem or pathway that their identifiers have in BiGG, VMH, KEGG or MetaCyc, so a group may be only a fragment of its pathway.

reaction | equation | compartment | EC | gene rule | PMID
3-deoxy -D-manno-octulosonic -acid 8-phosphate synthase | D-Arabinose 5-phosphate + H2O + Phosphoenolpyruvate → 3-Deoxy-D-manno-octulosonate 8-phosphate + Phosphate | cytosol | 2.5.1.55 | WP_078759225.1 | -
3-deoxy-manno-octulosonate-8-phosphatase | H2O + 3-Deoxy-D-manno-octulosonate 8-phosphate → 3-Deoxy-D-manno-2-octulosonate + Phosphate | cytosol | 3.1.3.45 | WP_078757708.1 | -
3-deoxy-manno-octulosonate cytidylyltransferase | CTP + 3-Deoxy-D-manno-2-octulosonate → CMP-3-deoxy-D-manno-octulosonate + Diphosphate | cytosol | 2.7.7.38 | WP_078756789.1 | -
3-deoxy-D-manno-octulosonic acid transferase | CMP-3-deoxy-D-manno-octulosonate + 2,3,2'3'-Tetrakis(beta-hydroxymyristoyl)-D-glucosaminyl-1,6-beta-D-glucosamine 1,4'-bisphosphate → CMP + H+ + KDO-lipid IV(A) | cytosol | 2.4.99.12 | WP_078758363.1 | -
3-deoxy-D-manno-octulosonic acid transferase | CMP-3-deoxy-D-manno-octulosonate + KDO-lipid IV(A) → CMP + H+ + KDO(2)-lipid IV(A) | cytosol | 2.4.99.13 | WP_078758363.1 | -
Endotoxin Synthesis (lauroyl transferase) | Dodecanoyl-ACP (n-C12:0ACP) + KDO(2)-lipid IV(A) → Acyl carrier protein + KDO(2)-lipid IV(A) with laurate | cytosol | 2.3.1.241 | WP_078758206.1 or WP_078759095.1 | -
UDP-N-acetylglucosamine acyltransferase | (R)-3-Hydroxytetradecanoyl-[acyl-carrier protein] + UDP-N-acetyl-D-glucosamine ⇌ Acyl carrier protein + UDP-3-O-(3-hydroxytetradecanoyl)-N-acetylglucosamine | cytosol | 2.3.1.129 | WP_078757244.1 or (WP_031373652.1 and WP_078757244.1) | -
UDP-3-O-acetylglucosamine deacetylase | H2O + UDP-3-O-(3-hydroxytetradecanoyl)-N-acetylglucosamine → Acetate + UDP-3-O-(3-hydroxytetradecanoyl)-D-glucosamine | cytosol | 3.5.1.108 | WP_078758917.1 | -
UDP-3-O-(3-hydroxymyristoyl)glucosamine acyltransferase | (R)-3-Hydroxytetradecanoyl-[acyl-carrier protein] + UDP-3-O-(3-hydroxytetradecanoyl)-D-glucosamine → Acyl carrier protein + H+ + UDP-2,3-bis(3-hydroxytetradecanoyl)glucosamine | cytosol | 2.3.1.191 | WP_078757242.1 | -
Lipid A disaccaride synthase | 2,3-Bis(3-hydroxytetradecanoyl)-beta-D-glucosaminyl 1-phosphate + UDP-2,3-bis(3-hydroxytetradecanoyl)glucosamine → H+ + Lipid A Disaccharide + UDP | cytosol | 2.4.1.182 | WP_078757469.1 | -
Tetraacyldisaccharide 4'kinase | ATP + Lipid A Disaccharide → ADP + H+ + 2,3,2'3'-Tetrakis(beta-hydroxymyristoyl)-D-glucosaminyl-1,6-beta-D-glucosamine 1,4'-bisphosphate | cytosol | 2.7.1.130 | WP_078756788.1 | -
UDP-sugar hydrolase | H2O + UDP-2,3-bis(3-hydroxytetradecanoyl)glucosamine → 2 H+ + 2,3-Bis(3-hydroxytetradecanoyl)-beta-D-glucosaminyl 1-phosphate + UMP | cytosol | 3.6.1.54 | WP_078759133.1 | -
Endotoxin Synthesis (myristoyl transferase) | KDO(2)-lipid IV(A) with laurate + Myristoyl-ACP (n-C14:0ACP) → Acyl carrier protein + KDO(2)-lipid (A) | cytosol | 2.3.1.243 | - | -
Lipid A transport via ABC system (periplasm) | ATP [cytosol] + H2O [cytosol] + KDO(2)-lipid (A) [cytosol] → ADP [cytosol] + H+ [cytosol] + Phosphate [cytosol] + KDO(2)-lipid (A) [periplasm] | several | - | WP_078756787.1 or WP_078757533.1 | -
Lipid A transport via vector (periplasm to extracellular) | KDO(2)-lipid (A) [periplasm] → KDO(2)-lipid (A) [extracellular space] | several | - | - | -
Endotoxin Synthesis (palmitoleoyl ACP) | Cis-hexadec-9-enoyl-[acyl-carrier protein] (n-C16:1) + KDO(2)-lipid IV(A) → Acyl carrier protein + KDO(2)-lipid IV(A) with palmitoleoyl | cytosol | - | WP_078758206.1 | -
Endotoxin Synthesis (myristoyl transferase) | KDO(2)-lipid IV(A) with palmitoleoyl + Myristoyl-ACP (n-C14:0ACP) → Acyl carrier protein + Cold adapted KDO(2)-lipid (A) | cytosol | - | - | -
Lipid (cold) A transport via ABC system (periplasm) | ATP [cytosol] + H2O [cytosol] + Cold adapted KDO(2)-lipid (A) [cytosol] → ADP [cytosol] + H+ [cytosol] + Phosphate [cytosol] + Cold adapted KDO(2)-lipid (A) [periplasm] | several | - | WP_078756787.1 | -
Cold lipid A transport via vector (periplasm to extracellular) | Cold adapted KDO(2)-lipid (A) [periplasm] → Cold adapted KDO(2)-lipid (A) [extracellular space] | several | - | - | -

Genes: WP_078758206.1, WP_078759095.1, WP_078756789.1, WP_078757708.1, WP_078759225.1, WP_078756787.1, WP_078757533.1, WP_078757469.1, WP_078758363.1, WP_078756788.1, WP_078757242.1, WP_078757244.1, WP_031373652.1, WP_078758917.1, WP_078759133.1

Subsystem: Lipopolysaccharide Biosynthesis / Recycling